One carbon pool by folate in unclassified Anaeroplasmataceae (metagenomic species pangenome msp_1367)
Subsystem of Gut microbiome atlas model msp_1367, a genome-scale metabolic model of unclassified Anaeroplasmataceae (metagenomic species pangenome msp_1367). It holds 14 reactions.
The model file names no subsystems; reactions are grouped by the subsystem or pathway that their identifiers have in BiGG, VMH, KEGG or MetaCyc, so a group may be only a fragment of its pathway.

reaction | equation | compartment | EC | gene rule | PMID
5,6,7,8-Tetrahydrofolate:NAD+ oxidoreductase | NADH + H+ + Dihydrofolate -> NAD + Tetrahydrofolate | cytosol | 1.5.1.3 | - | -
Formate:tetrahydrofolate ligase (ADP-forming) | ATP + Formate + Tetrahydrofolate -> ADP + Phosphate + 10-Formyltetrahydrofolate | cytosol | 3.5.4.9, 6.3.4.3 | - | -
5,10-Methenyltetrahydrofolate 5-hydrolase(decyclizing) | H2O + 5-10-Methenyltetrahydrofolate <-> H+ + 10-Formyltetrahydrofolate | cytosol | 3.5.4.9, 6.3.4.3 | - | -
10-Formyltetrahydrofolate:L-methionyl-tRNA N-formyltransferase | 10-Formyltetrahydrofolate + L-Methionyl-tRNA -> H+ + Tetrahydrofolate + N-Formylmethionyl-tRNA | cytosol | 2.1.2.9 | - | -
dihydrofolate reductase | 2 NADP + Tetrahydrofolate -> 2 NADPH + 2 H+ + Folate | cytosol | 1.5.1.3 | - | -
5,6,7,8-Tetrahydrofolate:NAD+ oxidoreductase | 2 NAD + Tetrahydrofolate <-> 2 NADH + 2 H+ + Folate | cytosol | 1.5.1.3 | - | -
5,6,7,8-Tetrahydrofolate:NADP+ oxidoreductase | NADPH + H+ + Dihydrofolate -> NADP + Tetrahydrofolate | cytosol | 1.5.1.3 | - | -
5,10-methylenetetrahydrofolate:NADP+ oxidoreductase | NADP + 5-10-Methylenetetrahydrofolate <-> NADPH + 5-10-Methenyltetrahydrofolate | cytosol | 1.5.1.5 | - | -
rxn03005 | H2O + 5-10-Methenyltetrahydrofolate + GAR -> 2 H+ + Tetrahydrofolate + N-Formyl-GAR | cytosol | 2.1.2.2 | - | -
Dihydrofolate:NAD+ oxidoreductase | NAD + Dihydrofolate -> NADH + H+ + Folate | cytosol | 1.5.1.3 | - | -
Dihydrofolate:NADP+ oxidoreductase | NADP + Dihydrofolate -> NADPH + H+ + Folate | cytosol | 1.5.1.3 | - | -
5-Formiminotetrahydrofolate ammonia-lyase (cyclizing) | 2 H+ + 5-Formiminotetrahydrofolate -> NH3 + 5-10-Methenyltetrahydrofolate | cytosol | 4.3.1.4 | - | -
5-Formyltetrahydrofolate:L-glutamate N-formiminotransferase | L-Glutamate + 5-Formyltetrahydrofolate -> H+ + Tetrahydrofolate + N-Formyl-L-glutamate | cytosol | 2.1.2.5 | - | -
5-methyltetrahydrofolate:ferredoxin oxidoreductase | 2 H+ + 5-10-Methylenetetrahydrofolate + 2 Reducedferredoxin -> 5-Methyltetrahydrofolate + 2 Oxidizedferredoxin | cytosol | 1.5.7.1 | - | -